Glutathione metabolism in Flavobacterium amnicola

Class: Sulfur metabolism. Proteins placed by automatic annotation (unreviewed entries).

Member: gamma-glutamyltransferase (EC 2.3.2.2); glutathione gamma-glutamate hydrolase (EC 3.4.19.13). Genes: ggt (EQG63_03490, A0A4Q1K546)
  an N-terminal (5-L-glutamyl)-[peptide] + an alpha-amino acid = 5-L-glutamyl amino acid + an N-terminal L-alpha-aminoacyl-[peptide] [RHEA:23904]
  an S-substituted glutathione + H2O = an S-substituted L-cysteinylglycine + L-glutamate [RHEA:59468]
  glutathione + H2O = L-cysteinylglycine + L-glutamate [RHEA:28807]
